Organism: Dothistroma septosporum NZE10. Proteins placed by automatic annotation (unreviewed entries).

Sub-pathway: IMP from 5-formamido-1-(5-phospho-D-ribosyl)imidazole-4-carboxamide
Step 1 of 1: IMP cyclohydrolase (EC 3.5.4.10); phosphoribosylaminoimidazolecarboxamide formyltransferase (EC 2.1.2.3). Genes: DOTSEDRAFT_159715 (M2WKC8)
  IMP + H2O = 5-formamido-1-(5-phospho-D-ribosyl)imidazole-4-carboxamide [RHEA:18445]
  (6R)-10-formyltetrahydrofolate + 5-amino-1-(5-phospho-beta-D-ribosyl)imidazole-4-carboxamide = 5-formamido-1-(5-phospho-D-ribosyl)imidazole-4-carboxamide + (6S)-5,6,7,8-tetrahydrofolate [RHEA:22192]

Sub-pathway: N(2)-formyl-N(1)-(5-phospho-D-ribosyl)glycinamide from N(1)-(5-phospho-D-ribosyl)glycinamide (10-formyl THF route)
Step 1 of 1: phosphoribosylglycinamide formyltransferase 1 (EC 2.1.2.2). Genes: DOTSEDRAFT_66263 (M2YJZ8)
  N(1)-(5-phospho-beta-D-ribosyl)glycinamide + (6R)-10-formyltetrahydrofolate = N(2)-formyl-N(1)-(5-phospho-beta-D-ribosyl)glycinamide + (6S)-5,6,7,8-tetrahydrofolate + H(+) [RHEA:15053]

Sub-pathway: 5-amino-1-(5-phospho-D-ribosyl)imidazole from N(2)-formyl-N(1)-(5-phospho-D-ribosyl)glycinamide
Step 1 of 2: phosphoribosylformylglycinamidine synthase (EC 6.3.5.3). Genes: ade6 (DOTSEDRAFT_45062, M2YM05)
  N(2)-formyl-N(1)-(5-phospho-beta-D-ribosyl)glycinamide + L-glutamine + ATP + H2O = 2-formamido-N(1)-(5-O-phospho-beta-D-ribosyl)acetamidine + L-glutamate + ADP + phosphate + H(+) [RHEA:17129]
Step 2 of 2: phosphoribosylformylglycinamidine cyclo-ligase (EC 6.3.3.1). Genes: DOTSEDRAFT_174105 (M2WMS3)
  2-formamido-N(1)-(5-O-phospho-beta-D-ribosyl)acetamidine + ATP = 5-amino-1-(5-phospho-beta-D-ribosyl)imidazole + ADP + phosphate + H(+) [RHEA:23032]

Sub-pathway: 5-amino-1-(5-phospho-D-ribosyl)imidazole-4-carboxylate from 5-amino-1-(5-phospho-D-ribosyl)imidazole (carboxylase route)
Step 1 of 1: phosphoribosylaminoimidazole carboxylase (EC 4.1.1.21). Genes: DOTSEDRAFT_46043 (N1PIU0)
  5-amino-1-(5-phospho-D-ribosyl)imidazole-4-carboxylate + H(+) = 5-amino-1-(5-phospho-beta-D-ribosyl)imidazole + CO2 [RHEA:10792]

Sub-pathway: 5-amino-1-(5-phospho-D-ribosyl)imidazole-4-carboxamide from 5-amino-1-(5-phospho-D-ribosyl)imidazole-4-carboxylate
Step 2 of 2: adenylosuccinate lyase (EC 4.3.2.2). Genes: DOTSEDRAFT_71478 (N1PQY7)
  (2S)-2-[5-amino-1-(5-phospho-beta-D-ribosyl)imidazole-4-carboxamido]succinate = 5-amino-1-(5-phospho-beta-D-ribosyl)imidazole-4-carboxamide + fumarate [RHEA:23920]
  N(6)-(1,2-dicarboxyethyl)-AMP = fumarate + AMP [RHEA:16853]

Not placed at a step:
Member: homoserine kinase (EC 2.7.1.39). Genes: DOTSEDRAFT_72369 (M2YLN0)
  L-homoserine + ATP = O-phospho-L-homoserine + ADP + H(+) [RHEA:13985]
Other members. Genes: DOTSEDRAFT_75577 (M2YJ33), DOTSEDRAFT_67415 (N1PZ93)

Pathway: IMP biosynthesis via de novo pathway (purine metabolism) in Dothistroma septosporum NZE10.
